A KEGG organism pathway
Organism: Denitrovibrio acetiphilus (Prokaryotes > Bacteria > Deferribacterota > Denitrovibrio)
Genes are placed on KEGG's reference pathway by orthology. The organism may not use every step.

[Reaction sequence 1 (genes listed for only part of it)]
Step 1: Acetyl-CoA + Oxaloacetate <=> Citrate. Citrate + CoA <=> Acetyl-CoA + H2O + Oxaloacetate (R00351, EC 2.3.3.1). Catalysed by citrate synthase: Dacet_1802.
Step 2: Citrate <=> Isocitrate. Citrate <=> cis-Aconitate + H2O (R01325, EC 4.2.1.3). Catalysed by aconitate hydratase: Dacet_2028; aconitate hydratase 2 / 2-methylisocitrate dehydratase: Dacet_2353. Then: Isocitrate <=> cis-Aconitate + H2O (R01900, EC 4.2.1.3). Catalysed by aconitate hydratase: Dacet_2028; aconitate hydratase 2 / 2-methylisocitrate dehydratase: Dacet_2353. Alternatively: Citrate <=> Isocitrate (R01324, EC 4.2.1.3). Catalysed by aconitate hydratase: Dacet_2028; aconitate hydratase 2 / 2-methylisocitrate dehydratase: Dacet_2353.
Step 3: Isocitrate => 2-Oxoglutarate. Isocitrate + NADP+ <=> Oxalosuccinate + NADPH + H+ (R01899, EC 1.1.1.42). Catalysed by isocitrate dehydrogenase: Dacet_2347. Then: Oxalosuccinate <=> 2-Oxoglutarate + CO2 (R00268, EC 1.1.1.42). Catalysed by isocitrate dehydrogenase: Dacet_2347. Alternatively: Isocitrate + NADP+ <=> 2-Oxoglutarate + CO2 + NADPH + H+ (R00267, EC 1.1.1.42). Catalysed by isocitrate dehydrogenase: Dacet_2347.
Step 4: 2-Oxoglutarate + Enzyme N6-(lipoyl)lysine => [Dihydrolipoyllysine-residue succinyltransferase] S-succinyldihydrolipoyllysine. Reaction R00621 then R03316 or R01700. No gene is listed for this step.
Step 5: [Dihydrolipoyllysine-residue succinyltransferase] S-succinyldihydrolipoyllysine <=> Succinyl-CoA + Enzyme N6-(dihydrolipoyl)lysine. Reaction R02570. No gene is listed for this step.
Step 6: Enzyme N6-(dihydrolipoyl)lysine <=> Enzyme N6-(lipoyl)lysine. Enzyme N6-(dihydrolipoyl)lysine + NAD+ <=> Enzyme N6-(lipoyl)lysine + NADH + H+ (R07618, EC 1.8.1.4). Catalysed by dihydrolipoyl dehydrogenase: Dacet_1440.
  Alternative to steps 4-5: 2-Oxoglutarate <=> Succinyl-CoA. 2 Reduced ferredoxin + Succinyl-CoA + CO2 + 2 H+ <=> 2 Oxidized ferredoxin + 2-Oxoglutarate + CoA (R01197, EC 1.2.7.11, 1.2.7.3). Catalysed by 2-oxoglutarate/2-oxoacid ferredoxin oxidoreductase subunit alpha: Dacet_2342, Dacet_1994; 2-oxoglutarate/2-oxoacid ferredoxin oxidoreductase subunit beta: Dacet_2341, Dacet_1993; 2-oxoglutarate ferredoxin oxidoreductase subunit delta: Dacet_2343; 2-oxoglutarate ferredoxin oxidoreductase subunit gamma: Dacet_2340.
Step 7: Succinyl-CoA <=> Succinate. ATP + Succinate + CoA <=> ADP + Orthophosphate + Succinyl-CoA (R00405, EC 6.2.1.5). Catalysed by succinyl-CoA synthetase alpha subunit: Dacet_2344; succinyl-CoA synthetase beta subunit: Dacet_2345.
Step 8: Succinate <=> Fumarate. Quinone + Succinate <=> Hydroquinone + Fumarate (R02164, EC 1.3.5.1). Catalysed by succinate dehydrogenase flavoprotein subunit: Dacet_1998; succinate dehydrogenase iron-sulfur subunit: Dacet_1999; succinate dehydrogenase cytochrome b subunit: Dacet_1996.
Step 9: Fumarate <=> (S)-Malate. (S)-Malate <=> Fumarate + H2O (R01082, EC 4.2.1.2). Catalysed by fumarate hydratase, class I: Dacet_2358; fumarate hydratase subunit beta: Dacet_2359; fumarate hydratase, class II: Dacet_2357.
Step 10: (S)-Malate <=> Oxaloacetate. (S)-Malate + NAD+ <=> Oxaloacetate + NADH + H+ (R00342, EC 1.1.1.37). Catalysed by malate dehydrogenase: Dacet_2346.

[Further reactions]
  Pyruvate <=> Acetyl-CoA. 2 Reduced ferredoxin + Acetyl-CoA + CO2 + 2 H+ <=> 2 Oxidized ferredoxin + Pyruvate + CoA (R01196, EC 1.2.7.1, 1.2.7.11). Catalysed by 2-oxoglutarate/2-oxoacid ferredoxin oxidoreductase subunit alpha: Dacet_2342, Dacet_1994; 2-oxoglutarate/2-oxoacid ferredoxin oxidoreductase subunit beta: Dacet_2341, Dacet_1993; pyruvate-ferredoxin/flavodoxin oxidoreductase: Dacet_1693.
  Oxaloacetate => Phosphoenolpyruvate. ATP + Oxaloacetate <=> ADP + Phosphoenolpyruvate + CO2 (R00341, EC 4.1.1.49). Catalysed by phosphoenolpyruvate carboxykinase (ATP): Dacet_0855.
  Pyruvate => Oxaloacetate. ATP + Pyruvate + HCO3- <=> ADP + Orthophosphate + Oxaloacetate (R00344, EC 6.4.1.1). Catalysed by pyruvate carboxylase: Dacet_2330.

Name of this pathway: Citrate cycle (TCA cycle) - Denitrovibrio acetiphilus
KEGG pathway dap00020
Class: Metabolism > Carbohydrate metabolism

[Modules complete in this genome]
  Citrate cycle, first carbon oxidation, oxaloacetate => 2-oxoglutarate (M00010)
  Citrate cycle, second carbon oxidation, 2-oxoglutarate => oxaloacetate (M00011)
  Gluconeogenesis, oxaloacetate => fructose-6P (M00003)
  Citrate cycle (TCA cycle, Krebs cycle) (M00009)
  Pyruvate oxidation, pyruvate => acetyl-CoA (M00307)
